LPS lipid A biosynthesis in Endozoicomonas elysicola

Class: Bacterial outer membrane biogenesis. Proteins placed by automatic annotation (unreviewed entries).

Member: UDP-N-acetylglucosamine diphosphorylase (EC 2.7.7.23); glucosamine-1-phosphate N-acetyltransferase (EC 2.3.1.157). Genes: glmU (GV64_01070, A0A081K5U0)
  N-acetyl-alpha-D-glucosamine 1-phosphate + UTP + H(+) = UDP-N-acetyl-alpha-D-glucosamine + diphosphate [RHEA:13509]
  alpha-D-glucosamine 1-phosphate + acetyl-CoA = N-acetyl-alpha-D-glucosamine 1-phosphate + CoA + H(+) [RHEA:13725]
Member: UDP-3-O-(3-hydroxymyristoyl)glucosamine N-acyltransferase (EC 2.3.1.191). Genes: lpxD (GV64_16275, A0A081KD49)
  a UDP-3-O-[(3R)-3-hydroxyacyl]-alpha-D-glucosamine + a (3R)-hydroxyacyl-[ACP] = a UDP-2-N,3-O-bis[(3R)-3-hydroxyacyl]-alpha-D-glucosamine + holo-[ACP] + H(+) [RHEA:53836]
Member: lipid-A-disaccharide synthase (EC 2.4.1.182). Genes: lpxB (GV64_16260, A0A081KD46)
  a lipid X + a UDP-2-N,3-O-bis[(3R)-3-hydroxyacyl]-alpha-D-glucosamine = a lipid A disaccharide + UDP + H(+) [RHEA:67828]
